Organism: Trabulsiella odontotermitis TBY01, genome GCF_030053895.1 (Gammaproteobacteria); 1 of 6 orthologous groups of one pathway present.

- ChiX, Type X secretion system peptidoglycan hydrolase component ChiX (COG6078): QMG90_RS18475 (WP_283284001.1, 130 aa)
Not found in this genome: ChiW (COG6077), ChiY (COG6079), ChiZ (COG6080), LydA (COG6081), ZliS (COG3926)

Pathway or system: Type X secretion system.
